# Pyruvate metabolism - Shewanella halifaxensis
KEGG pathway shl00620
Organism: Shewanella halifaxensis (Prokaryotes > Bacteria > other Gammaproteobacteria > Shewanella)
Derived from the reference map by orthology, which does not show that the pathway is active here.
Class: Metabolism > Carbohydrate metabolism

Pyruvate oxidation, pyruvate => acetyl-CoA (module M00307, complete in this genome)
1) Pyruvate + Thiamin diphosphate => 2-(alpha-Hydroxyethyl)thiamine diphosphate. Pyruvate + Thiamin diphosphate <=> 2-(alpha-Hydroxyethyl)thiamine diphosphate + CO2 (R00014, EC 1.2.4.1). Catalysed by pyruvate dehydrogenase E1 component: Shal_0476.
2) 2-(alpha-Hydroxyethyl)thiamine diphosphate + Enzyme N6-(lipoyl)lysine <=> [Dihydrolipoyllysine-residue acetyltransferase] S-acetyldihydrolipoyllysine + Thiamin diphosphate (R03270, EC 1.2.4.1). Catalysed by pyruvate dehydrogenase E1 component: Shal_0476.
3) [Dihydrolipoyllysine-residue acetyltransferase] S-acetyldihydrolipoyllysine <=> Acetyl-CoA + Enzyme N6-(dihydrolipoyl)lysine. Acetyl-CoA + Enzyme N6-(dihydrolipoyl)lysine <=> CoA + [Dihydrolipoyllysine-residue acetyltransferase] S-acetyldihydrolipoyllysine (R02569, EC 2.3.1.12). Catalysed by pyruvate dehydrogenase E2 component (dihydrolipoyllysine-residue acetyltransferase): Shal_0477.
Alternative to steps 1-3: Pyruvate => Acetyl-CoA. Pyruvate + CoA + NAD+ <=> Acetyl-CoA + CO2 + NADH + H+ (R00209, EC 1.2.1.104). Catalysed by pyruvate dehydrogenase E1 component: Shal_0476; dihydrolipoyl dehydrogenase: Shal_0478; pyruvate dehydrogenase E2 component (dihydrolipoyllysine-residue acetyltransferase): Shal_0477. Alternatively: 2 Reduced ferredoxin + Acetyl-CoA + CO2 + 2 H+ <=> 2 Oxidized ferredoxin + Pyruvate + CoA (R01196, EC 1.2.7.1). Catalysed by pyruvate-ferredoxin/flavodoxin oxidoreductase: Shal_0641. Alternatively: Pyruvate + CoA + Oxidized flavodoxin <=> Acetyl-CoA + CO2 + Reduced flavodoxin (R10866, EC 1.2.8.1). Catalysed by pyruvate-ferredoxin/flavodoxin oxidoreductase: Shal_0641.
4) Enzyme N6-(dihydrolipoyl)lysine <=> Enzyme N6-(lipoyl)lysine. Enzyme N6-(dihydrolipoyl)lysine + NAD+ <=> Enzyme N6-(lipoyl)lysine + NADH + H+ (R07618, EC 1.8.1.4). Catalysed by dihydrolipoyl dehydrogenase: Shal_0478.

Phosphate acetyltransferase-acetate kinase pathway, acetyl-CoA => acetate (module M00579, complete in this genome)
1) Acetyl-CoA <=> Acetyl phosphate. Acetyl-CoA + Orthophosphate <=> CoA + Acetyl phosphate (R00230, EC 2.3.1.8). Catalysed by phosphate acetyltransferase: Shal_2596, Shal_2737.
2) Acetyl phosphate <=> Acetate. ATP + Acetate <=> ADP + Acetyl phosphate (R00315, EC 2.7.2.1). Catalysed by acetate kinase: Shal_2595, Shal_2738.

CAM (Crassulacean acid metabolism), dark (module M00168, complete in this genome)
1) Phosphoenolpyruvate + CO2 => Oxaloacetate. Orthophosphate + Oxaloacetate <=> H2O + Phosphoenolpyruvate + CO2 (R00345, EC 4.1.1.31). Catalysed by phosphoenolpyruvate carboxylase: Shal_4095.
2) Oxaloacetate <=> (S)-Malate. (S)-Malate + NAD+ <=> Oxaloacetate + NADH + H+ (R00342, EC 1.1.1.37). Catalysed by malate dehydrogenase: Shal_0903.

Further reactions
(S)-Malate <=> Pyruvate + CO2. (S)-Malate + NADP+ <=> Pyruvate + CO2 + NADPH + H+ (R00216, EC 1.1.1.40). Catalysed by malate dehydrogenase (oxaloacetate-decarboxylating)(NADP+): Shal_3859.
Pyruvate <=> Phosphoenolpyruvate. ATP + Pyruvate + H2O <=> AMP + Phosphoenolpyruvate + Orthophosphate (R00199, EC 2.7.9.2). Catalysed by pyruvate, water dikinase: Shal_1705.
Phosphoenolpyruvate => Pyruvate. ATP + Pyruvate <=> ADP + Phosphoenolpyruvate (R00200, EC 2.7.1.40). Catalysed by pyruvate kinase: Shal_1947.
Acetyl phosphate => Acetate. Acetyl phosphate + H2O <=> Acetate + Orthophosphate (R00317, EC 3.6.1.7). Catalysed by acylphosphatase: Shal_1611.
Acetyl-CoA + Formate <=> Pyruvate. Acetyl-CoA + Formate <=> CoA + Pyruvate (R00212, EC 2.3.1.54). Catalysed by formate C-acetyltransferase: Shal_2592.
Acetate <=> Acetyl adenylate. ATP + Acetate <=> Diphosphate + Acetyl adenylate (R00316, EC 6.2.1.1). Catalysed by acetyl-CoA synthetase: Shal_1697.
Acetyl adenylate <=> Acetyl-CoA. Acetyl adenylate + CoA <=> AMP + Acetyl-CoA (R00236, EC 6.2.1.1). Catalysed by acetyl-CoA synthetase: Shal_1697.
Acetyl-CoA => Acetoacetyl-CoA. 2 Acetyl-CoA <=> CoA + Acetoacetyl-CoA (R00238, EC 2.3.1.9). Catalysed by acetyl-CoA C-acetyltransferase: Shal_2748, Shal_2878, Shal_2132, Shal_2141, Shal_2122.
Acetyl-CoA => (S)-Malate. (S)-Malate + CoA <=> Acetyl-CoA + H2O + Glyoxylate (R00472, EC 2.3.3.9). Catalysed by malate synthase: Shal_2251, Shal_1352.
(S)-Malate <=> Pyruvate. (S)-Malate + NAD+ <=> Pyruvate + CO2 + NADH + H+ (R00214, EC 1.1.1.38). Catalysed by malate dehydrogenase (oxaloacetate-decarboxylating): Shal_3267.
Acetyl-CoA => Malonyl-CoA. ATP + Acetyl-CoA + HCO3- <=> ADP + Orthophosphate + Malonyl-CoA (R00742, EC 6.4.1.2). Catalysed by acetyl-CoA carboxylase biotin carboxyl carrier protein: Shal_0595.
Acetyl-CoA <=> Acetate. Acetyl-CoA + Propanoate <=> Acetate + Propanoyl-CoA (R00928, EC 2.8.3.1). Catalysed by propionate CoA-transferase: Shal_2741.
Acetyl-CoA => alpha-Isopropylmalate. alpha-Isopropylmalate + CoA <=> Acetyl-CoA + 3-Methyl-2-oxobutanoic acid + H2O (R01213, EC 2.3.3.13). Catalysed by 2-isopropylmalate synthase: Shal_0438.
(R)-Lactate => Pyruvate. (R)-Lactate + Acceptor <=> Pyruvate + Reduced acceptor (R00297, EC 1.1.99.6). Catalysed by D-lactate dehydrogenase: Shal_3084.
(R)-Lactate <=> Pyruvate. (R)-Lactate + NAD+ <=> Pyruvate + NADH + H+ (R00704, EC 1.1.1.28). Catalysed by D-lactate dehydrogenase: Shal_0795.
Oxaloacetate <=> Phosphoenolpyruvate. ATP + Oxaloacetate <=> ADP + Phosphoenolpyruvate + CO2 (R00341, EC 4.1.1.49). Catalysed by phosphoenolpyruvate carboxykinase (ATP): Shal_4178.
Phosphoenolpyruvate => Pyruvate. Nucleoside triphosphate + Pyruvate <=> NDP + Phosphoenolpyruvate (R02320, EC 2.7.1.40). Catalysed by pyruvate kinase: Shal_1947.
Oxaloacetate => Pyruvate. Oxaloacetate + 2 Sodium cation <=> Pyruvate + CO2 + 2 Sodium cation (R12212, EC 7.2.4.2). Catalysed by oxaloacetate decarboxylase (Na+ extruding) subunit alpha: Shal_1236; oxaloacetate decarboxylase (Na+ extruding) subunit gamma: Shal_1235; carboxybiotin decarboxylase: Shal_1237.
(S)-Malate <=> Fumarate. (S)-Malate <=> Fumarate + H2O (R01082, EC 4.2.1.2). Catalysed by fumarate hydratase, class I: Shal_2256.
Fumarate => Succinate. Quinone + Succinate <=> Hydroquinone + Fumarate (R02164, EC 1.3.5.1). Catalysed by succinate dehydrogenase flavoprotein subunit: Shal_3897; succinate dehydrogenase iron-sulfur subunit: Shal_3896; succinate dehydrogenase subunit C: Shal_3899, Shal_3898.
Fumarate => Succinate. Succinate + 2 Ferricytochrome c <=> Fumarate + 2 Ferrocytochrome c (R13137, EC 1.3.2.4). Catalysed by fumarate reductase (cytochrome): Shal_0776.
Acetaldehyde <=> Acetyl-CoA. Acetaldehyde + CoA + NAD+ <=> Acetyl-CoA + NADH + H+ (R00228, EC 1.2.1.10). Catalysed by acetaldehyde dehydrogenase / alcohol dehydrogenase: Shal_2250; acetaldehyde/propanal dehydrogenase: Shal_2089.
Acetaldehyde <=> Acetate. Acetaldehyde + NADP+ + H2O <=> Acetate + NADPH + H+ (R00711, EC 1.2.1.-). Catalysed by aldehyde dehydrogenase: Shal_0328.
Ethanol <=> Acetaldehyde. Ethanol + NAD+ <=> Acetaldehyde + NADH + H+ (R00754, EC 1.1.1.1). Catalysed by S-(hydroxymethyl)glutathione dehydrogenase / alcohol dehydrogenase: Shal_3111, Shal_4033; acetaldehyde dehydrogenase / alcohol dehydrogenase: Shal_2250; alcohol dehydrogenase: Shal_1196, Shal_0083, Shal_4036.
(R)-S-Lactoylglutathione => (R)-Lactate. (R)-S-Lactoylglutathione + H2O <=> Glutathione + (R)-Lactate (R01736, EC 3.1.2.6). Catalysed by hydroxyacylglutathione hydrolase: Shal_1871, Shal_2627.
(R)-S-Lactoylglutathione <=> Methylglyoxal. (R)-S-Lactoylglutathione <=> Glutathione + Methylglyoxal (R02530, EC 4.4.1.5). Catalysed by lactoylglutathione lyase: Shal_1924.

Modules complete in this genome
Phosphate acetyltransferase-acetate kinase pathway, acetyl-CoA => acetate (M00579)
CAM (Crassulacean acid metabolism), dark (M00168)
Pyruvate oxidation, pyruvate => acetyl-CoA (M00307)
